Adenosylcobalamin biosynthesis in Rouxiella aceris

Class: Cofactor biosynthesis. Proteins placed by automatic annotation (unreviewed entries).

Sub-pathway: adenosylcobalamin from cob(II)yrinate a,c-diamide
Step 2 of 7: corrinoid adenosyltransferase (EC 2.5.1.17). Genes: cobO (GW590_17815, A0A848MNQ9)
  2 cob(II)yrinate a,c diamide + reduced [electron-transfer flavoprotein] + 2 ATP = 2 adenosylcob(III)yrinate a,c-diamide + 2 triphosphate + oxidized [electron-transfer flavoprotein] + 3 H(+) [RHEA:11528]
  2 cob(II)alamin + reduced [electron-transfer flavoprotein] + 2 ATP = 2 adenosylcob(III)alamin + 2 triphosphate + oxidized [electron-transfer flavoprotein] + 3 H(+) [RHEA:28671]

Sub-pathway: precorrin-2 from uroporphyrinogen III
Step 1 of 1: uroporphyrinogen-III C-methyltransferase (EC 2.1.1.107); precorrin-2 dehydrogenase (EC 1.3.1.76); sirohydrochlorin ferrochelatase (EC 4.99.1.4). Genes: cobA (GW590_13355, A0A848MHY4), cobA (GW590_16535, A0A848MN10)
  uroporphyrinogen III + 2 S-adenosyl-L-methionine = precorrin-2 + 2 S-adenosyl-L-homocysteine + H(+) [RHEA:32459]
  precorrin-2 + NAD(+) = sirohydrochlorin + NADH + 2 H(+) [RHEA:15613]
  siroheme + 2 H(+) = sirohydrochlorin + Fe(2+) [RHEA:24360]
